Lipoprotein biosynthesis (N-acyl transfer) in Idiomarina zobellii

Class: Protein modification. Proteins placed by automatic annotation (unreviewed entries).

Member: apolipoprotein N-acyltransferase (EC 2.3.1.269). Genes: lnt (AFK76_02825, A0A837NGW1)
  N-terminal S-1,2-diacyl-sn-glyceryl-L-cysteinyl-[lipoprotein] + a glycerophospholipid = N-acyl-S-1,2-diacyl-sn-glyceryl-L-cysteinyl-[lipoprotein] + a 2-acyl-sn-glycero-3-phospholipid + H(+) [RHEA:48228]
